# Protein biosynthesis > aminoacyl-tRNA synthetase activities > tryptophan-tRNA ligase

Organism: Punica granatum
Source: MapMan bin assignment (PLAZA 5.0)

Genes assigned to this bin (3):
- PGR044G0481
- PGR044G1757
- PGR119G1638

Identifier: 17.2.20
Parent bin: Protein biosynthesis > aminoacyl-tRNA synthetase activities
